Pathway: Ascorbate and aldarate metabolism - Devosia salina
KEGG pathway dsal00053
Organism: Devosia salina (Prokaryotes > Bacteria > Alphaproteobacteria > Devosia)
Derived from the reference map by orthology, which does not show that the pathway is active here.
Class: Metabolism > Carbohydrate metabolism

[UDP-GlcA/GalA biosynthesis, UDP-Glc => UDP-GlcA => UDP-GalA (module M00999, complete in this genome)]
1) UDP-glucose => UDP-glucuronate. UDP-glucose + H2O + 2 NAD+ <=> UDP-glucuronate + 2 NADH + 2 H+ (R00286, EC 1.1.1.22). Catalysed by UDPglucose 6-dehydrogenase: K1X15_10545.
2) UDP-glucuronate <=> UDP-D-galacturonate (R01385, EC 5.1.3.6). Catalysed by UDP-glucuronate 4-epimerase: K1X15_10540.

[Further reactions]
- L-Gulonate <=> L-Gulono-1,4-lactone. L-Gulono-1,4-lactone + H2O <=> L-Gulonate (R02933, EC 3.1.1.17). Catalysed by gluconolactonase: K1X15_02275.
- L-Galactose => L-Galactono-1,4-lactone. L-Galactose + NAD+ <=> L-Galactono-1,4-lactone + NADH + H+ (R07675, EC 1.1.1.122). Catalysed by D-threo-aldose 1-dehydrogenase: K1X15_11385.
- D-Glucuronolactone <=> D-Glucarate. D-Glucuronolactone + NAD+ + 2 H2O <=> D-Glucarate + NADH + H+ (R02957, EC 1.2.1.3). Catalysed by aldehyde dehydrogenase (NAD+): K1X15_19065, K1X15_01960.
- 2,5-Dioxopentanoate <=> 2-Oxoglutarate. 2,5-Dioxopentanoate + NADP+ + H2O <=> 2-Oxoglutarate + NADPH + H+ (R00264, EC 1.2.1.3). Catalysed by aldehyde dehydrogenase (NAD+): K1X15_19065, K1X15_01960.

[Modules complete in this genome]
- UDP-GlcA/GalA biosynthesis, UDP-Glc => UDP-GlcA => UDP-GalA (M00999)
